# Amino sugar and nucleotide sugar metabolism - Romboutsia sp. CE17
KEGG pathway roc00520
Organism: Romboutsia sp. CE17 (Prokaryotes > Bacteria > Clostridia > Romboutsia)
Derived from the reference map by orthology, which does not show that the pathway is active here.
Class: Metabolism > Carbohydrate metabolism

UDP-MurNAc biosynthesis, Fru-6P => UDP-MurNAc (module M00995, complete in this genome):
Step 1: D-Fructose 6-phosphate => D-Glucosamine 6-phosphate. L-Glutamine + D-Fructose 6-phosphate <=> L-Glutamate + D-Glucosamine 6-phosphate (R00768, EC 2.6.1.16). Catalysed by glutamine---fructose-6-phosphate transaminase (isomerizing): glmS (HF520_12495).
Step 2: D-Glucosamine 6-phosphate <=> alpha-D-Glucosamine 1-phosphate. alpha-D-Glucosamine 1-phosphate <=> D-Glucosamine 6-phosphate (R02060, EC 5.4.2.10). Catalysed by phosphoglucosamine mutase: HF520_12500.
Step 3: alpha-D-Glucosamine 1-phosphate => N-Acetyl-alpha-D-glucosamine 1-phosphate. Acetyl-CoA + alpha-D-Glucosamine 1-phosphate <=> CoA + N-Acetyl-alpha-D-glucosamine 1-phosphate (R05332, EC 2.3.1.157). Catalysed by bifunctional UDP-N-acetylglucosamine pyrophosphorylase / glucosamine-1-phosphate N-acetyltransferase: glmU (HF520_14130).
Step 4: N-Acetyl-alpha-D-glucosamine 1-phosphate => UDP-N-acetyl-alpha-D-glucosamine. UTP + N-Acetyl-alpha-D-glucosamine 1-phosphate <=> Diphosphate + UDP-N-acetyl-alpha-D-glucosamine (R00416, EC 2.7.7.23). Catalysed by bifunctional UDP-N-acetylglucosamine pyrophosphorylase / glucosamine-1-phosphate N-acetyltransferase: glmU.
Step 5: UDP-N-acetyl-alpha-D-glucosamine => UDP-N-acetyl-3-(1-carboxyvinyl)-D-glucosamine. Phosphoenolpyruvate + UDP-N-acetyl-alpha-D-glucosamine <=> UDP-N-acetyl-3-(1-carboxyvinyl)-D-glucosamine + Orthophosphate (R00660, EC 2.5.1.7). Catalysed by UDP-N-acetylglucosamine 1-carboxyvinyltransferase: murA (HF520_10060), murA (HF520_12485).
Step 6: UDP-N-acetyl-3-(1-carboxyvinyl)-D-glucosamine => UDP-N-acetylmuramate. UDP-N-acetylmuramate + NAD+ <=> UDP-N-acetyl-3-(1-carboxyvinyl)-D-glucosamine + NADH + H+ (R03191, EC 1.3.1.98). Catalysed by UDP-N-acetylmuramate dehydrogenase: murB (HF520_14490). Alternatively: UDP-N-acetylmuramate + NADP+ <=> UDP-N-acetyl-3-(1-carboxyvinyl)-D-glucosamine + NADPH + H+ (R03192, EC 1.3.1.98). Catalysed by UDP-N-acetylmuramate dehydrogenase: murB.

UDP-Glc biosynthesis, Glc => UDP-Glc (module M00549, complete in this genome):
Step 1: alpha-D-Glucose => alpha-D-Glucose 6-phosphate. ATP + alpha-D-Glucose <=> ADP + alpha-D-Glucose 6-phosphate (R01786, EC 2.7.1.2). Catalysed by glucokinase: HF520_09265.
Step 2: alpha-D-Glucose 6-phosphate <=> D-Glucose 1-phosphate. D-Glucose 1-phosphate <=> alpha-D-Glucose 6-phosphate (R00959, EC 5.4.2.2). Catalysed by phosphoglucomutase: HF520_05080, HF520_10725.
Step 3: D-Glucose 1-phosphate <=> UDP-glucose. UTP + D-Glucose 1-phosphate <=> Diphosphate + UDP-glucose (R00289, EC 2.7.7.9). Catalysed by UTP--glucose-1-phosphate uridylyltransferase: galU (HF520_10495), galU (HF520_10580).

GDP-Man biosynthesis, Fru-6P => GDP-Man (module M01000, partly present):
Step 1: D-Fructose 6-phosphate <=> D-Mannose 6-phosphate. D-Mannose 6-phosphate <=> D-Fructose 6-phosphate (R00772, EC 5.3.1.8). Catalysed by mannose-6-phosphate isomerase: HF520_10585.
Step 2: D-Mannose 6-phosphate <=> D-Mannose 1-phosphate. Reaction R01818. No gene is listed for this step.
Step 3: D-Mannose 1-phosphate <=> GDP-mannose. GTP + D-Mannose 1-phosphate <=> Diphosphate + GDP-mannose (R00885, EC 2.7.7.13). Catalysed by mannose-1-phosphate guanylyltransferase: HF520_10720.

Further reactions:
  UDP-glucose => UDP-glucuronate. UDP-glucose + H2O + 2 NAD+ <=> UDP-glucuronate + 2 NADH + 2 H+ (R00286, EC 1.1.1.22). Catalysed by UDPglucose 6-dehydrogenase: HF520_10655.
  alpha-D-Galactose 1-phosphate <=> UDP-alpha-D-galactose. UDP-glucose + alpha-D-Galactose 1-phosphate <=> D-Glucose 1-phosphate + UDP-alpha-D-galactose (R00955, EC 2.7.7.12). Catalysed by UDPglucose--hexose-1-phosphate uridylyltransferase: HF520_08590.
  UDP-glucose <=> UDP-alpha-D-galactose (R00291, EC 5.1.3.2). Catalysed by UDP-glucose 4-epimerase: galE (HF520_10490), galE (HF520_10535).
  D-Glucosamine 6-phosphate => D-Fructose 6-phosphate. D-Glucosamine 6-phosphate + H2O <=> D-Fructose 6-phosphate + Ammonia (R00765, EC 3.5.99.6). Catalysed by glucosamine-6-phosphate deaminase: nagB (HF520_02395).
  N-Acetyl-D-mannosamine 6-phosphate <=> N-Acetyl-D-glucosamine 6-phosphate. N-Acetyl-D-glucosamine 6-phosphate <=> N-Acetyl-D-mannosamine 6-phosphate (R02087, EC 5.1.3.9). Catalysed by N-acylglucosamine-6-phosphate 2-epimerase: HF520_01690.
  N-Acetyl-D-glucosamine 6-phosphate => D-Glucosamine 6-phosphate. N-Acetyl-D-glucosamine 6-phosphate + H2O <=> D-Glucosamine 6-phosphate + Acetate (R02059, EC 3.5.1.25). Catalysed by N-acetylglucosamine-6-phosphate deacetylase: nagA (HF520_14430).
  Chitobiose => N-Acetyl-D-glucosamine. Chitobiose + H2O <=> 2 N-Acetyl-D-glucosamine (R00022, EC 3.2.1.52). Catalysed by beta-N-acetylhexosaminidase: HF520_01525, HF520_03905, HF520_07670.
  alpha-D-Glucose 6-phosphate <=> beta-D-Fructose 6-phosphate (R02740, EC 5.3.1.9). Catalysed by glucose-6-phosphate isomerase: HF520_14815.
  alpha-D-Glucose 6-phosphate <=> D-Fructose 6-phosphate (R13199, EC 5.3.1.9). Catalysed by glucose-6-phosphate isomerase: HF520_14815.
  D-Glucose 1-phosphate <=> ADP-glucose. ATP + D-Glucose 1-phosphate <=> Diphosphate + ADP-glucose (R00948, EC 2.7.7.27). Catalysed by glucose-1-phosphate adenylyltransferase: HF520_02105, glgD (HF520_02110).
  D-Glucose 1-phosphate => dTDP-glucose. dTTP + D-Glucose 1-phosphate <=> Diphosphate + dTDP-glucose (R02328, EC 2.7.7.24). Catalysed by glucose-1-phosphate thymidylyltransferase: rfbA (HF520_06995).
  1,4-beta-D-Xylan => D-Xylose. D-Xylose + 1,4-beta-D-Xylan <=> 1,4-beta-D-Xylan + H2O (R01433, EC 3.2.1.37). Catalysed by xylan 1,4-beta-xylosidase: HF520_00670.
  D-Glucose => alpha-D-Glucose 6-phosphate. Protein N(pi)-phospho-L-histidine + D-Glucose <=> Protein histidine + alpha-D-Glucose 6-phosphate (R02738, EC 2.7.1.199). Catalysed by glucose PTS system EIICBA or EIICB component: HF520_10170.
  N-Acetyl-D-galactosamine => N-Acetyl-D-galactosamine 6-phosphate. N-Acetyl-D-galactosamine + Protein N(pi)-phospho-L-histidine <=> N-Acetyl-D-galactosamine 6-phosphate + Protein histidine (R08366, EC 2.7.1.-). Catalysed by N-acetylgalactosamine PTS system EIIA component: HF520_14410; N-acetylgalactosamine PTS system EIIB component: agaB (HF520_14415); N-acetylgalactosamine PTS system EIIC component: HF520_14420; N-acetylgalactosamine PTS system EIID component: HF520_14425.
  D-Galactosamine => D-Galactosamine 6-phosphate. D-Galactosamine + Protein N(pi)-phospho-L-histidine <=> D-Galactosamine 6-phosphate + Protein histidine (R08367, EC 2.7.1.-). Catalysed by N-acetylgalactosamine PTS system EIIA component: HF520_14410.

Compounds on the reference map, across all species:
UDP-glucose; D-Glucose; UDP-N-acetyl-alpha-D-glucosamine; UDP-alpha-D-galactose; D-Fructose 6-phosphate; D-Fructose; GDP-mannose; D-Glucose 1-phosphate; CMP-N-acetylneuraminate; N-Acetyl-D-glucosamine; D-Mannose; UDP-glucuronate; D-Xylose; UDP-D-xylose; D-Glucuronate; UDP-N-acetyl-D-galactosamine; D-Arabinose; L-Arabinose; alpha-D-Glucose; N-Acetylneuraminate; D-Mannose 6-phosphate; GDP-L-fucose; D-Glucosamine; D-Galacturonate; D-Glucosamine 6-phosphate; N-Acetyl-D-glucosamine 6-phosphate; GDP-glucose; alpha-D-Galactose 1-phosphate; Chitin; ADP-glucose; CDP-glucose; UDP-D-galacturonate; D-Mannose 1-phosphate; N-Acetyl-D-mannosamine; alpha-D-Glucose 6-phosphate; Pectin; Chitosan; UDP-L-arabinose; GDP-D-mannuronate; alpha-D-Galactose; Ferricytochrome b5; Ferrocytochrome b5; L-Fucose; UDP-N-acetylmuramate; N-Acetyl-D-galactosamine; UDP-N-acetyl-D-mannosamine; CDP-4-dehydro-6-deoxy-D-glucose; GDP-4-dehydro-6-deoxy-D-mannose; UDP-apiose; Chitobiose; CDP-abequose; UDP-L-rhamnose; GDP-L-galactose; 1,4-beta-D-Xylan; Arabinan; N-Acetylmuramate; GDP-6-deoxy-D-talose; L-Fucose 1-phosphate; GDP-6-deoxy-D-mannose; N-Glycoloyl-neuraminate; CDP-3,6-dideoxy-D-glucose; CDP-3,6-dideoxy-D-mannose; CMP-N-glycoloylneuraminate; UDP-alpha-D-galactofuranose; beta-L-Arabinose 1-phosphate; 1-Phospho-alpha-D-galacturonate; UDP-4-dehydro-6-deoxy-D-glucose; N-Acetyl-D-mannosamine 6-phosphate; CDP-4-dehydro-3,6-dideoxy-D-glucose; N-Acetyl-alpha-D-glucosamine 1-phosphate; UDP-N-acetyl-2-amino-2-deoxy-D-glucuronate; UDP-2-acetamido-4-dehydro-2,6-dideoxyglucose; UDP-2-acetamido-4-amino-2,4,6-trideoxy-alpha-D-glucose; UDP-N-acetyl-3-(1-carboxyvinyl)-D-glucosamine; D-Glucuronate 1-phosphate; D-Glucosaminide; alpha-D-Glucosamine 1-phosphate; UDP-N-acetyl-D-mannosaminouronate; N-Acetylneuraminate 9-phosphate; D-Galactosamine 6-phosphate; UDP-6-sulfoquinovose; UDP-N-acetyl-D-galactosaminuronic acid; GDP-L-gulose; UDP-L-Ara4N; UDP-L-Ara4FN; UDP-L-Ara4O; Undecaprenyl phosphate alpha-L-Ara4FN; Undecaprenyl phosphate alpha-L-Ara4N; alpha-D-Arabinopyranose 1-phosphate; N-Acetylmuramic acid 6-phosphate; GDP-D-arabinopyranose; CDP-4-dehydro-3,6-dideoxy-D-glucose epimer; CDP-ascarylose; UDP-4-keto-rhamnose; N-Acetyl-alpha-D-galactosamine 1-phosphate; UDP-L-arabinofuranose; UDP-2,3-diacetamido-2,3-dideoxy-alpha-D-glucuronate; UDP-2,3-diacetamido-2,3-dideoxy-alpha-D-mannuronate; 1,6-Anhydro-N-acetyl-beta-muramate; UDP-2-acetamido-2,6-dideoxy-beta-L-arabino-hexos-4-ulose; UDP-4-amino-4,6-dideoxy-N-acetyl-beta-L-altrosamine; UDP-2,4-bis(acetamido)-2,4,6-trideoxy-beta-L-altropyranose; 2,4-Bis(acetamido)-2,4,6-trideoxy-beta-L-altropyranose; Pseudaminic acid; CMP-pseudaminic acid; UDP-N,N'-diacetylbacillosamine; UDP-2-acetamido-3-amino-2,3-dideoxy-alpha-D-glucuronate; UDP-2-acetamido-2-deoxy-alpha-D-ribo-hex-3-uluronate; N,N'-Diacetyllegionaminate; CMP-N,N'-diacetyllegionaminate; 2,4-Diacetamido-2,4,6-trideoxy-D-mannopyranose; GDP-4-amino-4,6-dideoxy-alpha-D-mannose; GDP-4-acetamido-4,6-dideoxy-alpha-D-mannose; 3-Deoxy-D-glycero-D-galacto-non-2-ulopyranosonate; N-Acetylmuramic acid alpha-1-phosphate; 3-Deoxy-D-glycero-D-galacto-non-2-ulopyranosonate 9-phosphate; CMP-3-deoxy-D-glycero-D-galacto-non-2-ulopyranosonate; alpha-D-Galactosamine 1-phosphate

Modules complete in this genome:
  UDP-Glc biosynthesis, Glc => UDP-Glc (M00549)
  UDP-GlcNAc biosynthesis, prokaryotes, Fru-6P => UDP-GlcNAc (M00909)
  UDP-MurNAc biosynthesis, Fru-6P => UDP-MurNAc (M00995)

Related pathways:
  Glycolysis / Gluconeogenesis; Pentose and glucuronate interconversions; Fructose and mannose metabolism; Galactose metabolism; Ascorbate and aldarate metabolism; Starch and sucrose metabolism; Peptidoglycan biosynthesis
